# Amino sugar and nucleotide sugar metabolism - Candidatus Bathyarchaeota archaeon BA2
KEGG pathway barb00520
Organism: Candidatus Bathyarchaeota archaeon BA2 (Prokaryotes > Archaea > Bathyarchaeota > unclassified Bathyarchaeota)
The steps and any description are KEGG's general ones. This genome's genes are matched to them by orthology.
Class: Metabolism > Carbohydrate metabolism

GDP-Man biosynthesis, Fru-6P => GDP-Man (module M01000, complete in this genome):
1. D-Fructose 6-phosphate <=> D-Mannose 6-phosphate. D-Mannose 6-phosphate <=> D-Fructose 6-phosphate (R00772, EC 5.3.1.8). Catalysed by glucose/mannose-6-phosphate isomerase: AOA66_0080.
2. D-Mannose 6-phosphate <=> D-Mannose 1-phosphate (R01818, EC 5.4.2.8). Catalysed by phosphomannomutase / phosphoglucomutase: manB (AOA66_1496).
3. D-Mannose 1-phosphate <=> GDP-mannose. GTP + D-Mannose 1-phosphate <=> Diphosphate + GDP-mannose (R00885, EC 2.7.7.13). Catalysed by mannose-1-phosphate guanylyltransferase: AOA66_1196.

UDP-GlcNAc biosynthesis, prokaryotes, Fru-6P => UDP-GlcNAc (module M00909, partly present):
1. D-Fructose 6-phosphate => D-Glucosamine 6-phosphate. L-Glutamine + D-Fructose 6-phosphate <=> L-Glutamate + D-Glucosamine 6-phosphate (R00768, EC 2.6.1.16). Catalysed by glutamine---fructose-6-phosphate transaminase (isomerizing): glmS_2 (AOA66_1362).
2. D-Glucosamine 6-phosphate <=> alpha-D-Glucosamine 1-phosphate. Reaction R02060. No gene is listed for this step.
3. alpha-D-Glucosamine 1-phosphate => N-Acetyl-alpha-D-glucosamine 1-phosphate. Acetyl-CoA + alpha-D-Glucosamine 1-phosphate <=> CoA + N-Acetyl-alpha-D-glucosamine 1-phosphate (R05332, EC 2.3.1.157). Catalysed by UDP-N-acetylglucosamine diphosphorylase / glucose-1-phosphate thymidylyltransferase / UDP-N-acetylgalactosamine diphosphorylase / glucosamine-1-phosphate N-acetyltransferase / galactosamine-1-phosphate N-acetyltransferase: glmU_3 (AOA66_1497).
4. N-Acetyl-alpha-D-glucosamine 1-phosphate => UDP-N-acetyl-alpha-D-glucosamine. UTP + N-Acetyl-alpha-D-glucosamine 1-phosphate <=> Diphosphate + UDP-N-acetyl-alpha-D-glucosamine (R00416, EC 2.7.7.23). Catalysed by UDP-N-acetylglucosamine diphosphorylase / glucose-1-phosphate thymidylyltransferase / UDP-N-acetylgalactosamine diphosphorylase / glucosamine-1-phosphate N-acetyltransferase / galactosamine-1-phosphate N-acetyltransferase: glmU_3.

UDP-GalNAc biosynthesis, Fru-6P => UDP-GalNAc (module M01002, partly present):
1. D-Fructose 6-phosphate => D-Glucosamine 6-phosphate. Reaction R00768 (glmS_2), as in step 1 of module M00909.
2. D-Glucosamine 6-phosphate <=> D-Galactosamine 6-phosphate. Reaction R12220. No gene is listed for this step.
3. D-Galactosamine 6-phosphate <=> alpha-D-Galactosamine 1-phosphate. Reaction R12221. No gene is listed for this step.
4. alpha-D-Galactosamine 1-phosphate => N-Acetyl-alpha-D-galactosamine 1-phosphate. Acetyl-CoA + alpha-D-Galactosamine 1-phosphate <=> CoA + N-Acetyl-alpha-D-galactosamine 1-phosphate (R12242, EC 2.3.1.276). Catalysed by UDP-N-acetylglucosamine diphosphorylase / glucose-1-phosphate thymidylyltransferase / UDP-N-acetylgalactosamine diphosphorylase / glucosamine-1-phosphate N-acetyltransferase / galactosamine-1-phosphate N-acetyltransferase: glmU_3.
5. N-Acetyl-alpha-D-galactosamine 1-phosphate <=> UDP-N-acetyl-D-galactosamine. UTP + N-Acetyl-alpha-D-galactosamine 1-phosphate <=> Diphosphate + UDP-N-acetyl-D-galactosamine (R10183, EC 2.7.7.83). Catalysed by UDP-N-acetylglucosamine diphosphorylase / glucose-1-phosphate thymidylyltransferase / UDP-N-acetylgalactosamine diphosphorylase / glucosamine-1-phosphate N-acetyltransferase / galactosamine-1-phosphate N-acetyltransferase: glmU_3.

UDP-Glc biosynthesis, Glc => UDP-Glc (module M00549, partly present):
1. alpha-D-Glucose => alpha-D-Glucose 6-phosphate. Reaction R01786 or R02189. No gene is listed for this step.
2. alpha-D-Glucose 6-phosphate <=> D-Glucose 1-phosphate. D-Glucose 1-phosphate <=> alpha-D-Glucose 6-phosphate (R00959, EC 5.4.2.2). Catalysed by phosphomannomutase / phosphoglucomutase: manB.
3. D-Glucose 1-phosphate <=> UDP-glucose. UTP + D-Glucose 1-phosphate <=> Diphosphate + UDP-glucose (R00289, EC 2.7.7.9). Catalysed by UTP--glucose-1-phosphate uridylyltransferase: aglF (AOA66_0144).

Further reactions:
UDP-glucose => UDP-glucuronate. UDP-glucose + H2O + 2 NAD+ <=> UDP-glucuronate + 2 NADH + 2 H+ (R00286, EC 1.1.1.22). Catalysed by UDPglucose 6-dehydrogenase: aglM (AOA66_0143).
alpha-D-Galactose 1-phosphate <=> UDP-alpha-D-galactose. UDP-glucose + alpha-D-Galactose 1-phosphate <=> D-Glucose 1-phosphate + UDP-alpha-D-galactose (R00955, EC 2.7.7.12). Catalysed by UDPglucose--hexose-1-phosphate uridylyltransferase: AOA66_1580.
UDP-glucose <=> UDP-alpha-D-galactose (R00291, EC 5.1.3.2). Catalysed by UDP-glucose 4-epimerase: AOA66_0120, AOA66_0911.
UDP-N-acetyl-alpha-D-glucosamine <=> UDP-N-acetyl-D-mannosamine (R00420, EC 5.1.3.14). Catalysed by UDP-N-acetylglucosamine 2-epimerase (non-hydrolysing): AOA66_0912, wecB (AOA66_0913).
N-Acetyl-D-glucosamine 6-phosphate => D-Glucosamine 6-phosphate. N-Acetyl-D-glucosamine 6-phosphate + H2O <=> D-Glucosamine 6-phosphate + Acetate (R02059, EC 3.5.1.25). Catalysed by N-acetylglucosamine-6-phosphate deacetylase: AOA66_1495.
alpha-D-Glucose 6-phosphate <=> beta-D-Fructose 6-phosphate (R02740, EC 5.3.1.9). Catalysed by glucose/mannose-6-phosphate isomerase: AOA66_0080.
alpha-D-Glucose 6-phosphate <=> D-Fructose 6-phosphate (R13199, EC 5.3.1.9). Catalysed by glucose/mannose-6-phosphate isomerase: AOA66_0080.
D-Glucose 1-phosphate => dTDP-glucose. dTTP + D-Glucose 1-phosphate <=> Diphosphate + dTDP-glucose (R02328, EC 2.7.7.24). Catalysed by UDP-N-acetylglucosamine diphosphorylase / glucose-1-phosphate thymidylyltransferase / UDP-N-acetylgalactosamine diphosphorylase / glucosamine-1-phosphate N-acetyltransferase / galactosamine-1-phosphate N-acetyltransferase: glmU_3.

Other genes on the map:
wecC_2 (AOA66_1378): UDP-N-acetyl-D-mannosamine dehydrogenase [K02472; EC 1.1.1.336]
wecC_1 (AOA66_0575): UDP-N-acetyl-D-mannosamine dehydrogenase [K02472; EC 1.1.1.336]
AOA66_1111: UDP-N-acetylglucosamine acyltransferase [K13018; EC 2.3.1.201]
AOA66_1484: UDP-4-amino-4-deoxy-L-arabinose--oxoglutarate aminotransferase [K13010; EC 2.6.1.102]

Compounds on the reference map, across all species:
UDP-glucose; D-Glucose; UDP-N-acetyl-alpha-D-glucosamine; UDP-alpha-D-galactose; D-Fructose 6-phosphate; D-Fructose; GDP-mannose; D-Glucose 1-phosphate; CMP-N-acetylneuraminate; N-Acetyl-D-glucosamine; D-Mannose; UDP-glucuronate; D-Xylose; UDP-D-xylose; D-Glucuronate; UDP-N-acetyl-D-galactosamine; D-Arabinose; L-Arabinose; alpha-D-Glucose; N-Acetylneuraminate; D-Mannose 6-phosphate; GDP-L-fucose; D-Glucosamine; D-Galacturonate; D-Glucosamine 6-phosphate; N-Acetyl-D-glucosamine 6-phosphate; GDP-glucose; alpha-D-Galactose 1-phosphate; Chitin; ADP-glucose; CDP-glucose; UDP-D-galacturonate; D-Mannose 1-phosphate; N-Acetyl-D-mannosamine; alpha-D-Glucose 6-phosphate; Pectin; Chitosan; UDP-L-arabinose; GDP-D-mannuronate; alpha-D-Galactose; Ferricytochrome b5; Ferrocytochrome b5; L-Fucose; UDP-N-acetylmuramate; N-Acetyl-D-galactosamine; UDP-N-acetyl-D-mannosamine; CDP-4-dehydro-6-deoxy-D-glucose; GDP-4-dehydro-6-deoxy-D-mannose; UDP-apiose; Chitobiose; CDP-abequose; UDP-L-rhamnose; GDP-L-galactose; 1,4-beta-D-Xylan; Arabinan; N-Acetylmuramate; GDP-6-deoxy-D-talose; L-Fucose 1-phosphate; GDP-6-deoxy-D-mannose; N-Glycoloyl-neuraminate; CDP-3,6-dideoxy-D-glucose; CDP-3,6-dideoxy-D-mannose; CMP-N-glycoloylneuraminate; UDP-alpha-D-galactofuranose; beta-L-Arabinose 1-phosphate; 1-Phospho-alpha-D-galacturonate; UDP-4-dehydro-6-deoxy-D-glucose; N-Acetyl-D-mannosamine 6-phosphate; CDP-4-dehydro-3,6-dideoxy-D-glucose; N-Acetyl-alpha-D-glucosamine 1-phosphate; UDP-N-acetyl-2-amino-2-deoxy-D-glucuronate; UDP-2-acetamido-4-dehydro-2,6-dideoxyglucose; UDP-2-acetamido-4-amino-2,4,6-trideoxy-alpha-D-glucose; UDP-N-acetyl-3-(1-carboxyvinyl)-D-glucosamine; D-Glucuronate 1-phosphate; D-Glucosaminide; alpha-D-Glucosamine 1-phosphate; UDP-N-acetyl-D-mannosaminouronate; N-Acetylneuraminate 9-phosphate; D-Galactosamine 6-phosphate; UDP-6-sulfoquinovose; UDP-N-acetyl-D-galactosaminuronic acid; GDP-L-gulose; UDP-L-Ara4N; UDP-L-Ara4FN; UDP-L-Ara4O; Undecaprenyl phosphate alpha-L-Ara4FN; Undecaprenyl phosphate alpha-L-Ara4N; alpha-D-Arabinopyranose 1-phosphate; N-Acetylmuramic acid 6-phosphate; GDP-D-arabinopyranose; CDP-4-dehydro-3,6-dideoxy-D-glucose epimer; CDP-ascarylose; UDP-4-keto-rhamnose; N-Acetyl-alpha-D-galactosamine 1-phosphate; UDP-L-arabinofuranose; UDP-2,3-diacetamido-2,3-dideoxy-alpha-D-glucuronate; UDP-2,3-diacetamido-2,3-dideoxy-alpha-D-mannuronate; 1,6-Anhydro-N-acetyl-beta-muramate; UDP-2-acetamido-2,6-dideoxy-beta-L-arabino-hexos-4-ulose; UDP-4-amino-4,6-dideoxy-N-acetyl-beta-L-altrosamine; UDP-2,4-bis(acetamido)-2,4,6-trideoxy-beta-L-altropyranose; 2,4-Bis(acetamido)-2,4,6-trideoxy-beta-L-altropyranose; Pseudaminic acid; CMP-pseudaminic acid; UDP-N,N'-diacetylbacillosamine; UDP-2-acetamido-3-amino-2,3-dideoxy-alpha-D-glucuronate; UDP-2-acetamido-2-deoxy-alpha-D-ribo-hex-3-uluronate; N,N'-Diacetyllegionaminate; CMP-N,N'-diacetyllegionaminate; 2,4-Diacetamido-2,4,6-trideoxy-D-mannopyranose; GDP-4-amino-4,6-dideoxy-alpha-D-mannose; GDP-4-acetamido-4,6-dideoxy-alpha-D-mannose; 3-Deoxy-D-glycero-D-galacto-non-2-ulopyranosonate; N-Acetylmuramic acid alpha-1-phosphate; 3-Deoxy-D-glycero-D-galacto-non-2-ulopyranosonate 9-phosphate; CMP-3-deoxy-D-glycero-D-galacto-non-2-ulopyranosonate; alpha-D-Galactosamine 1-phosphate

Modules complete in this genome:
GDP-Man biosynthesis, Fru-6P => GDP-Man (M01000)

Related pathways:
Glycolysis / Gluconeogenesis; Pentose and glucuronate interconversions; Fructose and mannose metabolism; Galactose metabolism; Starch and sucrose metabolism; Polyketide sugar unit biosynthesis; Acarbose and validamycin biosynthesis
